# Protein biosynthesis > translation initiation > mRNA loading > eIF-iso4F unwinding complex > component eIF-iso4G

Organism: Malus domestica
Source: MapMan bin assignment (PLAZA 5.0)

Genes assigned to this bin (5):
MD15G1042000, MD02G1005900, MD15G1150600, MD02G1006000, MD08G1055400

Identifier: 17.4.2.4.2
Parent bin: Protein biosynthesis > translation initiation > mRNA loading > eIF-iso4F unwinding complex
